Regulon: Carubv10023006m.g targets
Species: Capsella rubella
Database: PlantRegMap
Method: promoter motif matches that lie in conserved elements or pass the FunTFBS conservation filter

Targets with a functional binding site (FunTFBS) (56):
Carubv10000370m.g, Carubv10001558m.g, Carubv10001936m.g, Carubv10002901m.g, Carubv10003344m.g, Carubv10003881m.g, Carubv10004317m.g, Carubv10006222m.g, Carubv10006344m.g, Carubv10006430m.g, Carubv10006439m.g, Carubv10006988m.g, Carubv10007152m.g, Carubv10007338m.g, Carubv10007408m.g, Carubv10007491m.g, Carubv10007740m.g, Carubv10008147m.g, Carubv10008240m.g, Carubv10008267m.g, Carubv10008876m.g, Carubv10009269m.g, Carubv10010233m.g, Carubv10011369m.g, Carubv10011668m.g,
Carubv10011894m.g, Carubv10012370m.g, Carubv10012506m.g, Carubv10012990m.g, Carubv10013141m.g, Carubv10013595m.g, Carubv10014454m.g, Carubv10014492m.g, Carubv10014811m.g, Carubv10015406m.g, Carubv10015844m.g, Carubv10016259m.g, Carubv10016472m.g, Carubv10016892m.g, Carubv10018354m.g, Carubv10018384m.g, Carubv10019812m.g, Carubv10019875m.g, Carubv10019888m.g, Carubv10020938m.g, Carubv10021349m.g, Carubv10022693m.g, Carubv10023473m.g, Carubv10023840m.g, Carubv10024406m.g,
Carubv10024693m.g, Carubv10024932m.g, Carubv10024993m.g, Carubv10025748m.g, Carubv10027752m.g, Carubv10027970m.g

Targets with a motif in a conserved element (177):
Carubv10001379m.g, Carubv10012610m.g, Carubv10028566m.g, Carubv10023654m.g, Carubv10025449m.g, Carubv10014977m.g, Carubv10020504m.g, Carubv10014657m.g, Carubv10017568m.g, Carubv10004629m.g, Carubv10028539m.g, Carubv10009658m.g, Carubv10007813m.g, Carubv10019274m.g, Carubv10027518m.g, Carubv10024024m.g, Carubv10011634m.g, Carubv10016617m.g, Carubv10021239m.g, Carubv10027629m.g, Carubv10015926m.g, Carubv10002463m.g, Carubv10019892m.g, Carubv10007091m.g, Carubv10000325m.g,
Carubv10003129m.g, Carubv10028623m.g, Carubv10003100m.g, Carubv10014309m.g, Carubv10019165m.g, Carubv10022068m.g, Carubv10021656m.g, Carubv10017351m.g, Carubv10016443m.g, Carubv10011240m.g, Carubv10011741m.g, Carubv10015339m.g, Carubv10008712m.g, Carubv10020622m.g, Carubv10019834m.g, Carubv10025678m.g, Carubv10008222m.g, Carubv10025099m.g, Carubv10023109m.g, Carubv10002894m.g, Carubv10016932m.g, Carubv10016107m.g, Carubv10003714m.g, Carubv10007502m.g, Carubv10008628m.g,
Carubv10016148m.g, Carubv10011616m.g, Carubv10021302m.g, Carubv10009349m.g, Carubv10019166m.g, Carubv10025457m.g, Carubv10019168m.g, Carubv10023152m.g, Carubv10022736m.g, Carubv10013455m.g, Carubv10008846m.g, Carubv10011724m.g, Carubv10027704m.g, Carubv10006416m.g, Carubv10003684m.g, Carubv10025280m.g, Carubv10026288m.g, Carubv10024009m.g, Carubv10012281m.g, Carubv10000915m.g, Carubv10023372m.g, Carubv10021691m.g, Carubv10021516m.g, Carubv10020537m.g, Carubv10019715m.g,
Carubv10007589m.g, Carubv10027111m.g, Carubv10017080m.g, Carubv10002877m.g, Carubv10026624m.g, Carubv10005554m.g, Carubv10027322m.g, Carubv10022783m.g, Carubv10000772m.g, Carubv10011779m.g, Carubv10026774m.g, Carubv10016093m.g, Carubv10001105m.g, Carubv10012446m.g, Carubv10026494m.g, Carubv10002113m.g, Carubv10004443m.g, Carubv10004062m.g, Carubv10019730m.g, Carubv10024171m.g, Carubv10013350m.g, Carubv10020141m.g, Carubv10010974m.g, Carubv10018215m.g, Carubv10028376m.g,
Carubv10000454m.g, Carubv10000208m.g, Carubv10009886m.g, Carubv10005245m.g, Carubv10012430m.g, Carubv10005820m.g, Carubv10024644m.g, Carubv10003407m.g, Carubv10010989m.g, Carubv10023676m.g, Carubv10003772m.g, Carubv10022403m.g, Carubv10001507m.g, Carubv10020140m.g, Carubv10018764m.g, Carubv10007375m.g, Carubv10025483m.g, Carubv10010526m.g, Carubv10003028m.g, Carubv10008273m.g, Carubv10009171m.g, Carubv10009922m.g, Carubv10025466m.g, Carubv10012163m.g, Carubv10014047m.g,
Carubv10024015m.g, Carubv10014793m.g, Carubv10005634m.g, Carubv10014316m.g, Carubv10018730m.g, Carubv10006490m.g, Carubv10005214m.g, Carubv10015034m.g, Carubv10028102m.g, Carubv10027223m.g, Carubv10010435m.g, Carubv10013390m.g, Carubv10013377m.g, Carubv10010093m.g, Carubv10004063m.g, Carubv10020041m.g, Carubv10028591m.g, Carubv10026930m.g, Carubv10027129m.g, Carubv10015481m.g, Carubv10017398m.g, Carubv10013664m.g, Carubv10012071m.g, Carubv10019959m.g, Carubv10003475m.g,
Carubv10028497m.g, Carubv10004921m.g, Carubv10013100m.g, Carubv10024687m.g, Carubv10011480m.g, Carubv10002460m.g, Carubv10002989m.g, Carubv10002700m.g, Carubv10003237m.g, Carubv10008580m.g, Carubv10003510m.g, Carubv10012032m.g, Carubv10012585m.g, Carubv10000659m.g, Carubv10025635m.g, Carubv10025625m.g, Carubv10014789m.g, Carubv10018192m.g, Carubv10027911m.g, Carubv10025907m.g, Carubv10027071m.g, Carubv10019376m.g, Carubv10011548m.g, Carubv10019760m.g, Carubv10021840m.g,
Carubv10004102m.g, Carubv10010385m.g
